A KEGG organism pathway
Organism: Paenibacillus donghaensis (Prokaryotes > Bacteria > Bacilli > Paenibacillus)
Derived from the reference map by orthology, which does not show that the pathway is active here.

Interactions and regulation (reference wiring, genes placed by orthology)
ptsP activates B9T62_03705 [ptsH]/B9T62_09620 [ptsH] by phosphorylation.
B9T62_03705 [ptsH]/B9T62_09620 [ptsH] activates B9T62_02615 [crr]/B9T62_03745 [crr]/B9T62_04780 [crr], B9T62_03730 [scrA]/B9T62_31070 [scrA]/B9T62_10785 [scrA], B9T62_08015 [bglF] group (B9T62_08015 [bglF], B9T62_02490 [bglF], B9T62_06450 [bglF], B9T62_04515 [bglF], B9T62_34130 [bglF], B9T62_02610 [bglF], B9T62_04795 [bglF]), the complex of B9T62_15935 [treB] + B9T62_02615 [crr]/B9T62_03745 [crr]/B9T62_04780 [crr], the complex of B9T62_22380 [celB]/B9T62_12670 [celB] + B9T62_22385 [celA]/B9T62_12665 [celA] + B9T62_22390 [celC]/B9T62_12660 [celC], B9T62_03210 [cmtB]/B9T62_03200 [mtlA], B9T62_00425 [ulaA] and B9T62_03700 [ptsG]/B9T62_09545 [ptsG] by phosphorylation.
B9T62_02615 [crr]/B9T62_03745 [crr]/B9T62_04780 [crr] is linked to D-Glucose 6-phosphate (relation type not given).
B9T62_03700 [ptsG]/B9T62_09545 [ptsG] is linked to D-Glucose 6-phosphate (relation type not given).
B9T62_02615 [crr]/B9T62_03745 [crr]/B9T62_04780 [crr] is linked to Maltose 6'-phosphate/D-Glucose 6-phosphate (relation type not given).
B9T62_08015 [bglF] group is linked to Arbutin 6-phosphate/Salicin 6-phosphate (relation type not given).
B9T62_03730 [scrA]/B9T62_31070 [scrA]/B9T62_10785 [scrA] is linked to Sucrose 6-phosphate (relation type not given).
B9T62_02615 [crr]/B9T62_03745 [crr]/B9T62_04780 [crr] is linked to Arbutin 6-phosphate/Salicin 6-phosphate/6-Phospho-beta-D-glucosyl-(1,4)-D-glucose (relation type not given).
B9T62_02615 [crr]/B9T62_03745 [crr]/B9T62_04780 [crr] is linked to N-Acetylmuramic acid 6-phosphate (relation type not given).
The complex of B9T62_15935 [treB] + B9T62_02615 [crr]/B9T62_03745 [crr]/B9T62_04780 [crr] is linked to alpha,alpha'-Trehalose 6-phosphate (relation type not given).
B9T62_03210 [cmtB]/B9T62_03200 [mtlA] is linked to D-Mannitol 1-phosphate (relation type not given).
B9T62_00425 [ulaA] is linked to L-Ascorbate 6-phosphate (relation type not given).
The complex of B9T62_22380 [celB]/B9T62_12670 [celB] + B9T62_22385 [celA]/B9T62_12665 [celA] + B9T62_22390 [celC]/B9T62_12660 [celC] is linked to N,N'-Diacetylchitobiose 6'-phosphate/6-Phospho-beta-D-glucosyl-(1,4)-D-glucose (relation type not given).
B9T62_03705 [ptsH]/B9T62_09620 [ptsH] activates B9T62_21805 [fruA] by phosphorylation.
D-Glucose is linked to B9T62_02615 [crr]/B9T62_03745 [crr]/B9T62_04780 [crr] (relation type not given).
pfkB is linked to beta-D-Fructose 1,6-bisphosphate (relation type not given).
Maltose/D-Glucose is linked to B9T62_02615 [crr]/B9T62_03745 [crr]/B9T62_04780 [crr] (relation type not given).
D-Glucose/D-Glucoside is linked to B9T62_03700 [ptsG]/B9T62_09545 [ptsG] (relation type not given).
Sucrose is linked to B9T62_03730 [scrA]/B9T62_31070 [scrA]/B9T62_10785 [scrA] (relation type not given).
Arbutin/Salicin is linked to B9T62_08015 [bglF] group (relation type not given).
Arbutin/Salicin/Cellobiose is linked to B9T62_02615 [crr]/B9T62_03745 [crr]/B9T62_04780 [crr] (relation type not given).
alpha,alpha-Trehalose is linked to the complex of B9T62_15935 [treB] + B9T62_02615 [crr]/B9T62_03745 [crr]/B9T62_04780 [crr] (relation type not given).
N-Acetylmuramate is linked to B9T62_02615 [crr]/B9T62_03745 [crr]/B9T62_04780 [crr] (relation type not given).
Mannitol is linked to B9T62_03210 [cmtB]/B9T62_03200 [mtlA] (relation type not given).
Ascorbate is linked to B9T62_00425 [ulaA] (relation type not given).
Cellobiose/Chitobiose is linked to the complex of B9T62_22380 [celB]/B9T62_12670 [celB] + B9T62_22385 [celA]/B9T62_12665 [celA] + B9T62_22390 [celC]/B9T62_12660 [celC] (relation type not given).

Genes
ptsP (B9T62_09550): phosphoenolpyruvate--protein phosphotransferase [K08483; EC 2.7.3.9]
ptsP (B9T62_03710): phosphoenolpyruvate--protein phosphotransferase [K08483; EC 2.7.3.9]
B9T62_03705: PTS maltose transporter subunit IIBC [K02784]
B9T62_09620: PTS sugar transporter [K02784]
B9T62_03700: PTS glucose transporter subunit IICBA [K20118; EC 2.7.1.199]
B9T62_09545: PTS glucose transporter subunit IIA [K20118; EC 2.7.1.199]
B9T62_02615: PTS glucose transporter subunit IIA [K02777; EC 2.7.1.-]
B9T62_03745: PTS glucose transporter subunit IIA [K02777; EC 2.7.1.-]
B9T62_04780: PTS glucose transporter subunit IIA [K02777; EC 2.7.1.-]
B9T62_03730: permease [K02810; EC 2.7.1.211]
B9T62_31070: hypothetical protein [K02810; EC 2.7.1.211]
B9T62_10785: PTS beta-glucoside transporter subunit EIIBCA [K02810; EC 2.7.1.211]
B9T62_08015: PTS beta-glucoside transporter subunit IIABC [K02757; EC 2.7.1.-]
B9T62_02490: PTS beta-glucoside transporter subunit EIIBCA [K02757; EC 2.7.1.-]
B9T62_06450: hypothetical protein [K02757; EC 2.7.1.-]
B9T62_04515: PTS beta-glucoside transporter subunit IIABC [K02757; EC 2.7.1.-]
B9T62_34130: PTS beta-glucoside transporter subunit IIABC [K02757; EC 2.7.1.-]
B9T62_02610: hypothetical protein [K02757; EC 2.7.1.-]
B9T62_04795: PTS sugar transporter [K02757; EC 2.7.1.-]
B9T62_15935: PTS trehalose transporter subunit IIBC [K02819; EC 2.7.1.201]
B9T62_03210: PTS mannitol transporter subunit IIA [K02798; EC 2.7.1.197]
B9T62_03200: PTS mannitol transporter subunit IIBC [K02800; EC 2.7.1.197]
B9T62_22390: PTS lactose/cellobiose transporter subunit IIA [K02759; EC 2.7.1.196, 2.7.1.205]
B9T62_12660: PTS lactose/cellobiose transporter subunit IIA [K02759; EC 2.7.1.196, 2.7.1.205]
B9T62_22385: PTS sugar transporter subunit IIB [K02760; EC 2.7.1.196, 2.7.1.205]
B9T62_12665: PTS sugar transporter subunit IIB [K02760; EC 2.7.1.196, 2.7.1.205]
B9T62_22380: hypothetical protein [K02761]
B9T62_12670: PTS cellbiose transporter subunit IIC [K02761]
B9T62_00425: hypothetical protein [K03475]
B9T62_21805: PTS fructose transporter subunit IIC [K02770; EC 2.7.1.202]
pfkB (B9T62_21810): 1-phosphofructokinase [K00882; EC 2.7.1.56]

This pathway is Phosphotransferase system (PTS) - Paenibacillus donghaensis.
KEGG pathway pdh02060
Class: Environmental Information Processing > Membrane transport
